One subsystem of AGORA2 Bifidobacterium adolescentis ERR2221322, a genome-scale metabolic model of Bifidobacterium adolescentis ERR2221322, version 2.01: 4 reactions and 3 genes.

1. Adenine Phosphoribosyltransferase, EC 2.4.2.7, 2.4.2.8
   Adenine + 5-Phospho-alpha-D-ribose 1-diphosphate -> AMP + Diphosphate  (cytosol)
   Genes: ERR2221322.contigs.RAST.CDS.950

2. Guanine Phosphoribosyltransferase, EC 2.4.2.22, 2.4.2.7, 2.4.2.8
   Guanine + 5-Phospho-alpha-D-ribose 1-diphosphate -> GMP + Diphosphate  (cytosol)
   Genes: ERR2221322.contigs.RAST.CDS.1402

3. Hypoxanthine Phosphoribosyltransferase (Hypoxanthine), EC 2.4.2.8
   Hypoxanthine + 5-Phospho-alpha-D-ribose 1-diphosphate -> IMP + Diphosphate  (cytosol)
   Genes: ERR2221322.contigs.RAST.CDS.1402

4. uracil phosphoribosyltransferase, EC 2.4.2.9
   5-Phospho-alpha-D-ribose 1-diphosphate + uracil -> Diphosphate + UMP  (cytosol)
   Genes: ERR2221322.contigs.RAST.CDS.1696 and unknown gene

Genes: ERR2221322.contigs.RAST.CDS.950, ERR2221322.contigs.RAST.CDS.1402, ERR2221322.contigs.RAST.CDS.1696

Subsystem: Nucleotide salvage pathway